S-adenosyl-L-methionine biosynthesis in Lachnoanaerobaculum saburreum

Class: Amino-acid biosynthesis. Proteins placed by automatic annotation (unreviewed entries).

Sub-pathway: S-adenosyl-L-methionine from L-methionine
Step 1 of 1: methionine adenosyltransferase (EC 2.5.1.6). Genes: metK (HMPREF1866_02139, A0A133ZJI9)
  L-methionine + ATP + H2O = S-adenosyl-L-methionine + phosphate + diphosphate [RHEA:21080]
